# Protein homeostasis > ubiquitin-proteasome system > ubiquitin-fold protein deconjugation > RUB deconjugation > COP9 signalosome complex

Organism: Micromonas commoda
Source: MapMan bin assignment (PLAZA 5.0)

Protein homeostasis > ubiquitin-proteasome system > ubiquitin-fold protein deconjugation > RUB deconjugation > COP9 signalosome complex > component CSN1 (1):
MCO11G248

Protein homeostasis > ubiquitin-proteasome system > ubiquitin-fold protein deconjugation > RUB deconjugation > COP9 signalosome complex > component CSN2 (1):
- MCO01G792

Protein homeostasis > ubiquitin-proteasome system > ubiquitin-fold protein deconjugation > RUB deconjugation > COP9 signalosome complex > component CSN3 (1):
MCO12G022

Protein homeostasis > ubiquitin-proteasome system > ubiquitin-fold protein deconjugation > RUB deconjugation > COP9 signalosome complex > component CSN4 (1):
- MCO16G668

Protein homeostasis > ubiquitin-proteasome system > ubiquitin-fold protein deconjugation > RUB deconjugation > COP9 signalosome complex > component CSN5 (1):
MCO01G347

Protein homeostasis > ubiquitin-proteasome system > ubiquitin-fold protein deconjugation > RUB deconjugation > COP9 signalosome complex > component CSN6 (1):
MCO07G296

Protein homeostasis > ubiquitin-proteasome system > ubiquitin-fold protein deconjugation > RUB deconjugation > COP9 signalosome complex > component CSN7 (1):
MCO16G398

Protein homeostasis > ubiquitin-proteasome system > ubiquitin-fold protein deconjugation > RUB deconjugation > COP9 signalosome complex > component CSN8 (1):
- MCO15G520

Identifier: 19.2.3.3.1
Parent bin: Protein homeostasis > ubiquitin-proteasome system > ubiquitin-fold protein deconjugation > RUB deconjugation
Child terms with annotated genes: Protein homeostasis > ubiquitin-proteasome system > ubiquitin-fold protein deconjugation > RUB deconjugation > COP9 signalosome complex > component CSN1 (1); Protein homeostasis > ubiquitin-proteasome system > ubiquitin-fold protein deconjugation > RUB deconjugation > COP9 signalosome complex > component CSN2 (1); Protein homeostasis > ubiquitin-proteasome system > ubiquitin-fold protein deconjugation > RUB deconjugation > COP9 signalosome complex > component CSN3 (1); Protein homeostasis > ubiquitin-proteasome system > ubiquitin-fold protein deconjugation > RUB deconjugation > COP9 signalosome complex > component CSN4 (1); Protein homeostasis > ubiquitin-proteasome system > ubiquitin-fold protein deconjugation > RUB deconjugation > COP9 signalosome complex > component CSN5 (1); Protein homeostasis > ubiquitin-proteasome system > ubiquitin-fold protein deconjugation > RUB deconjugation > COP9 signalosome complex > component CSN6 (1); Protein homeostasis > ubiquitin-proteasome system > ubiquitin-fold protein deconjugation > RUB deconjugation > COP9 signalosome complex > component CSN7 (1); Protein homeostasis > ubiquitin-proteasome system > ubiquitin-fold protein deconjugation > RUB deconjugation > COP9 signalosome complex > component CSN8 (1)
